Pyruvate oxidation in Otariodibacter oris Baika1

Genome GCF_009684715.1 (Gammaproteobacteria); 5 of 10 orthologous groups present.

- AcoB, Pyruvate/2-oxoglutarate/acetoin dehydrogenase complex, dehydrogenase (E1) component, beta subunit (COG0022; EC 1.2.4.1): A6A10_RS00465 (WP_121122956.1, 325 aa)
- AceF, Pyruvate/2-oxoglutarate dehydrogenase complex, dihydrolipoamide acyltransferase (E2) component (COG0508; EC 2.3.1.12): A6A10_RS00470 (WP_121122958.1, 445 aa), A6A10_RS03780 (WP_121121832.1, 636 aa), A6A10_RS04590 (WP_121121512.1, 406 aa)
- AcoA, TPP-dependent pyruvate or acetoin dehydrogenase subunit alpha (COG1071; EC 1.2.4.1): A6A10_RS00460 (WP_121122954.1, 365 aa)
- PflD, Pyruvate-formate lyase (COG1882; EC 2.3.1.54): A6A10_RS02285 (WP_121123427.1, 770 aa)
- AceE, Pyruvate dehydrogenase complex, dehydrogenase (E1) component (COG2609; EC 1.2.4.1): A6A10_RS03775 (WP_121121834.1, 888 aa)
Not found in this genome: PorA (COG0674), PorB (COG1013), PorG (COG1014), PorD (COG1144), PDC1 (COG3961)
